Organism: Streptomyces zagrosensis. Proteins placed by automatic annotation (unreviewed entries).

Member: valine dehydrogenase (NAD(+)) (EC 1.4.1.23). Genes: FHS42_000818 (A0A7W9Q6U8), FHS42_003310 (A0A7W9Q9R8)
  L-valine + NAD(+) + H2O = 3-methyl-2-oxobutanoate + NH4(+) + NADH + H(+) [RHEA:30763]

Pathway: L-valine degradation (amino-acid degradation) in Streptomyces zagrosensis.
